# Secondary metabolism > terpenoids > methylerythritol phosphate (MEP) pathway > 1-deoxy-d-xylulose 5-phosphate import > D-xylulose kinase

Organism: Chenopodium quinoa
Source: MapMan bin assignment (PLAZA 5.0)

Genes assigned to this bin (4):
AUR62034953 AUR62035762 LOC110688748 LOC110719957

Identifier: 9.1.2.1.1
Parent bin: Secondary metabolism > terpenoids > methylerythritol phosphate (MEP) pathway > 1-deoxy-d-xylulose 5-phosphate import
